Protein translocation > chloroplast > outer envelope TOC translocation system > preprotein receptor (Toc64-III)
Saccharum spontaneum, MapMan bin assignment (PLAZA 5.0)

Identifier: 23.1.2.4
Parent bin: Protein translocation > chloroplast > outer envelope TOC translocation system

Genes assigned to this bin (2):
- Sspon.01G0046890-2P
- Sspon.01G0046890-3D
